Organism: Brassica rapa
Source: MapMan bin assignment (PLAZA 5.0)

Genes assigned to this bin (4):
BraSC59t46578Z, BraA09t39431Z, BraSC138t45560Z, BraA06t25378Z

MapMan bin: Photosynthesis > photophosphorylation > photosystem II > PS-II complex > component PsbTc
Identifier: 1.1.1.2.9
Parent bin: Photosynthesis > photophosphorylation > photosystem II > PS-II complex
